Organism: Gracilibacillus halophilus YIM-C55.5. Proteins placed by automatic annotation (unreviewed entries).

Sub-pathway: GMP from XMP (L-Gln route)
Step 1 of 1: GMP synthase (glutamine-hydrolyzing) (EC 6.3.5.2). Genes: guaA (J416_09094, N4WQM2)
  XMP + L-glutamine + ATP + H2O = GMP + L-glutamate + AMP + diphosphate + 2 H(+) [RHEA:11680]

Pathway: GMP biosynthesis (purine metabolism) in Gracilibacillus halophilus YIM-C55.5.
